EMBL GEMs Streptococcus ferus DSM 20646: Exchange and demand reactions
Organism: Streptococcus ferus DSM 20646
139 reactions.

Boundary reactions, extracellular space, both ways: (S)-Propane-1,2-diol; D-Glucose; H2O; 1,4-alpha-D-glucan; 2',3'-Cyclic AMP; 2',3'-Cyclic CMP; 2',3'-Cyclic GMP; 2',3'-Cyclic UMP; Meso-2,6-Diaminoheptanedioate; H+; 2 Hydroxymethyl phenol; 3,4-Dihydroxybenzoate; L-Leucine; 3'-AMP; 3'-cmp; 3'-GMP; 3'-UMP; 4-Aminobenzoate; 4-Hydroxybenzaldehyde; 4-Hydroxybenzoate; L-Alanine; Chloride; Dextrin; L Arabinitol; Acetaldehyde; Choline; Phosphate; Riboflavin; Adenosine; Ammonium; Adenine; D-Alanyl-D-alanine; L-Cysteine; D-Alanine; L-Glutamine; Glycine; L-Serine; L-Threonine; L-Arginine; Cys-Gly; Maltotriose; D Arabinose; Fe3+; Arbutin; L-Lysine; L-Ascorbate; Potassium; L-Proline; Cellobiose; Methanol; Alpha Methyl D glucoside; Beta Methylglucoside; Butyrate (n-C4:0); Benzaldehyde; Benzoate; Calcium; Choline sulfate; Magnesium; Mn2+; Co2+; Zinc; Succinate; Formate; CO2; Coenzyme A; Cu2+; O2; L-Cystathionine; L-Glutamate; Cytidine; 2-3-dihydroxybenzoylserine trimer-Fe-III; D-Lactate; D-Serine; Formaldehyde; Fe2+; Enterochelin; Fe-enterobactin; D-Fructose; Sn-Glycero-3-phosphoethanolamine; Glycerophosphoglycerol; Glycine betaine; Glycolate; Glycerol; Guanosine; Guanine; Hydrogen sulfide; L-Histidine; 4-Hydroxyphenylacetate; Hydroquinone; Hypoxanthine; L-Isoleucine; Lactose; Two linked disacharide pentapeptide murein units (uncrosslinked, middle of chain); Two disacharide linked murein units, pentapeptide crosslinked tetrapeptide (A2pm->D-ala) (middle of chain); Two disacharide linked murein units, pentapeptide corsslinked tripeptide (A2pm->A2pm) (middle of chain); Three linked disacharide pentapeptide murein units (uncrosslinked, middle of chain); Three disacharide linked murein units (pentapeptide crosslinked tetrapeptide (A2pm->D-ala) tetrapeptide corsslinked tetrapeptide (A2pm->D-ala)) (middle of chain); Two disacharide linked murein units, tetrapeptide corsslinked tetrapeptide (A2pm->D-ala) (middle of chain); Three disacharide linked murein units (tetrapeptide crosslinked tetrapeptide (A2pm->D-ala) & tetrapeptide corsslinked tetrapeptide (A2pm->D-ala)) (middle of chain); Two linked disacharide pentapeptide and tetrapeptide murein units (uncrosslinked, middle of chain); Two linked disacharide tetrapeptide murein units (uncrosslinked, middle of chain); Two linked disacharide tetrapeptide and tripeptide murein units (uncrosslinked, middle of chain); Two linked disacharide pentapeptide and tripeptide murein units (uncrosslinked, middle of chain); Melibiose; L-Methionine; L Methionine S oxide; L methionine R oxide; S-Methyl-L-methionine; D-Mannitol; Undecaprenyl-diphospho-N-acetylmuramoyl-(N-acetylglucosamine)-L-ala-D-glu-meso-2,6-diaminopimeloyl-D-ala-D-ala; Undecaprenyl diphosphate; Nicotinate; NMN; Nitrite; UMP; Nitrate; Uridine; Undecaprenyl diphosphate galactose-rhamnose-mannose-abequose-acetyl; Phthiocerol dimycocerosate A (Mtb); (R)-Pantothenate; Pullulan (n=1200 repeat units, alpha-1,4 and alph-1,6 bounds); Urate; L-Valine; Raffinose; Spermidine; Salicin; Shikimate; L Sorbose; Sulfur; Sucrose; L-tartrate; Thiamin; Trehalose; Undecaprenyl phosphate; Uracil; Xanthine.

Boundary reactions, cytosol, leaves the system: 5'-deoxyribose; 4-hydroxy-5-methyl-3(2H)-furanone; Lipoate (protein bound).